Organism: Pyrobaculum oguniense TE7. Proteins placed by automatic annotation (unreviewed entries).

Other members. Genes: Pogu_1909 (H6QB12)

Pathway: fatty acid beta-oxidation (lipid metabolism) in Pyrobaculum oguniense TE7.
